Organism: Rattus norvegicus (translated from human by orthology)
Evidence: text mining, prediction, high-throughput screens or automatic expansion of pathway diagrams; not curated as such by hand

Text-mined or predicted regulation:
1. Transcription factors without a cited paper, each regulates transcription of [this gene product]: A0A8I5ZMQ8, A6KC47, Egr1, Ets1, Fos, Foxp1, Gata3, Tfap2c [PAZAR, DoRothEA confidence D]; Nr2c2, Smad5 [ReMap, DoRothEA confidence D]

Target: Cenatac
Identifier: D4A553